# Fatty acid biosynthesis - Thiocapsa bogorovii
KEGG pathway tbog00061
Organism: Thiocapsa bogorovii (Prokaryotes > Bacteria > other Gammaproteobacteria > Thiocapsa)
The steps and any description are KEGG's general ones. This genome's genes are matched to them by orthology.
Class: Metabolism > Lipid metabolism

[Fatty acid biosynthesis, elongation (module M00083, complete in this genome)]
Step 1: Acetyl-[acyl-carrier protein] + Malonyl-[acyl-carrier protein] => Acetoacetyl-[acp]. Acetyl-[acyl-carrier protein] + Malonyl-[acyl-carrier protein] <=> Acetoacetyl-[acp] + CO2 + Acyl-carrier protein (R04355, EC 2.3.1.179, 2.3.1.41). Catalysed by 3-oxoacyl-[acyl-carrier-protein] synthase I: LT988_23125; 3-oxoacyl-[acyl-carrier-protein] synthase II: fabF (LT988_23675).
Step 2: Acetoacetyl-[acp] <=> (3R)-3-Hydroxybutanoyl-[acyl-carrier protein]. (3R)-3-Hydroxybutanoyl-[acyl-carrier protein] + NADP+ <=> Acetoacetyl-[acp] + NADPH + H+ (R04533, EC 1.1.1.100). Catalysed by 3-oxoacyl-[acyl-carrier protein] reductase: LT988_09605, fabG (LT988_23665).
Step 3: (3R)-3-Hydroxybutanoyl-[acyl-carrier protein] <=> But-2-enoyl-[acyl-carrier protein]. (3R)-3-Hydroxybutanoyl-[acyl-carrier protein] <=> But-2-enoyl-[acyl-carrier protein] + H2O (R04428, EC 4.2.1.59). Catalysed by 3-hydroxyacyl-[acyl-carrier protein] dehydratase / trans-2-decenoyl-[acyl-carrier protein] isomerase: fabA (LT988_22915); 3-hydroxyacyl-[acyl-carrier-protein] dehydratase: fabZ (LT988_04300).
Step 4: But-2-enoyl-[acyl-carrier protein] <=> Butyryl-[acp]. Butyryl-[acp] + NAD+ <=> But-2-enoyl-[acyl-carrier protein] + NADH + H+ (R04429, EC 1.3.1.9). Catalysed by enoyl-[acyl-carrier protein] reductase I: LT988_19020. Alternatively: Butyryl-[acp] + NADP+ <=> But-2-enoyl-[acyl-carrier protein] + NADPH + H+ (R04430, EC 1.3.1.10). Catalysed by enoyl-[acyl-carrier protein] reductase I: LT988_19020.
Step 5: Butyryl-[acp] + Malonyl-[acyl-carrier protein] => 3-Oxohexanoyl-[acp]. Butyryl-[acp] + Malonyl-[acyl-carrier protein] <=> 3-Oxohexanoyl-[acp] + CO2 + Acyl-carrier protein (R04952, EC 2.3.1.179, 2.3.1.41). Catalysed by 3-oxoacyl-[acyl-carrier-protein] synthase I: LT988_23125; 3-oxoacyl-[acyl-carrier-protein] synthase II: fabF.
Step 6: 3-Oxohexanoyl-[acp] <=> (3R)-3-Hydroxyhexanoyl-[acyl-carrier protein]. (3R)-3-Hydroxyhexanoyl-[acyl-carrier protein] + NADP+ <=> 3-Oxohexanoyl-[acp] + NADPH + H+ (R04953, EC 1.1.1.100). Catalysed by 3-oxoacyl-[acyl-carrier protein] reductase: LT988_09605, fabG.
Step 7: (3R)-3-Hydroxyhexanoyl-[acyl-carrier protein] <=> trans-Hex-2-enoyl-[acp]. (3R)-3-Hydroxyhexanoyl-[acyl-carrier protein] <=> trans-Hex-2-enoyl-[acp] + H2O (R04954, EC 4.2.1.59). Catalysed by 3-hydroxyacyl-[acyl-carrier protein] dehydratase / trans-2-decenoyl-[acyl-carrier protein] isomerase: fabA; 3-hydroxyacyl-[acyl-carrier-protein] dehydratase: fabZ.
Step 8: trans-Hex-2-enoyl-[acp] <=> Hexanoyl-[acp]. Hexanoyl-[acp] + NAD+ <=> trans-Hex-2-enoyl-[acp] + NADH + H+ (R04955, EC 1.3.1.9). Catalysed by enoyl-[acyl-carrier protein] reductase I: LT988_19020. Alternatively: Hexanoyl-[acp] + NADP+ <=> trans-Hex-2-enoyl-[acp] + NADPH + H+ (R04956, EC 1.3.1.10). Catalysed by enoyl-[acyl-carrier protein] reductase I: LT988_19020.
Step 9: Hexanoyl-[acp] + Malonyl-[acyl-carrier protein] => 3-Oxooctanoyl-[acp]. Hexanoyl-[acp] + Malonyl-[acyl-carrier protein] <=> 3-Oxooctanoyl-[acp] + CO2 + Acyl-carrier protein (R04957, EC 2.3.1.179, 2.3.1.41). Catalysed by 3-oxoacyl-[acyl-carrier-protein] synthase I: LT988_23125; 3-oxoacyl-[acyl-carrier-protein] synthase II: fabF.
Step 10: 3-Oxooctanoyl-[acp] <=> (3R)-3-Hydroxyoctanoyl-[acyl-carrier protein]. (3R)-3-Hydroxyoctanoyl-[acyl-carrier protein] + NADP+ <=> 3-Oxooctanoyl-[acp] + NADPH + H+ (R04536, EC 1.1.1.100). Catalysed by 3-oxoacyl-[acyl-carrier protein] reductase: LT988_09605, fabG.
Step 11: (3R)-3-Hydroxyoctanoyl-[acyl-carrier protein] <=> trans-Oct-2-enoyl-[acp]. (3R)-3-Hydroxyoctanoyl-[acyl-carrier protein] <=> trans-Oct-2-enoyl-[acp] + H2O (R04537, EC 4.2.1.59). Catalysed by 3-hydroxyacyl-[acyl-carrier protein] dehydratase / trans-2-decenoyl-[acyl-carrier protein] isomerase: fabA; 3-hydroxyacyl-[acyl-carrier-protein] dehydratase: fabZ.
Step 12: trans-Oct-2-enoyl-[acp] <=> Octanoyl-[acp]. Octanoyl-[acp] + NAD+ <=> trans-Oct-2-enoyl-[acp] + NADH + H+ (R04958, EC 1.3.1.9). Catalysed by enoyl-[acyl-carrier protein] reductase I: LT988_19020. Alternatively: Octanoyl-[acp] + NADP+ <=> trans-Oct-2-enoyl-[acp] + NADPH + H+ (R04959, EC 1.3.1.10). Catalysed by enoyl-[acyl-carrier protein] reductase I: LT988_19020.
Step 13: Octanoyl-[acp] + Malonyl-[acyl-carrier protein] => 3-Oxodecanoyl-[acp]. Octanoyl-[acp] + Malonyl-[acyl-carrier protein] <=> 3-Oxodecanoyl-[acp] + CO2 + Acyl-carrier protein (R04960, EC 2.3.1.179, 2.3.1.41). Catalysed by 3-oxoacyl-[acyl-carrier-protein] synthase I: LT988_23125; 3-oxoacyl-[acyl-carrier-protein] synthase II: fabF.
Step 14: 3-Oxodecanoyl-[acp] <=> (3R)-3-Hydroxydecanoyl-[acyl-carrier protein]. (3R)-3-Hydroxydecanoyl-[acyl-carrier protein] + NADP+ <=> 3-Oxodecanoyl-[acp] + NADPH (R04534, EC 1.1.1.100). Catalysed by 3-oxoacyl-[acyl-carrier protein] reductase: LT988_09605, fabG.
Step 15: (3R)-3-Hydroxydecanoyl-[acyl-carrier protein] <=> trans-Dec-2-enoyl-[acp]. (3R)-3-Hydroxydecanoyl-[acyl-carrier protein] <=> trans-Dec-2-enoyl-[acp] + H2O (R04535, EC 4.2.1.59). Catalysed by 3-hydroxyacyl-[acyl-carrier protein] dehydratase / trans-2-decenoyl-[acyl-carrier protein] isomerase: fabA; 3-hydroxyacyl-[acyl-carrier-protein] dehydratase: fabZ.
Step 16: trans-Dec-2-enoyl-[acp] <=> Decanoyl-[acp]. Decanoyl-[acp] + NAD+ <=> trans-Dec-2-enoyl-[acp] + NADH + H+ (R04961, EC 1.3.1.9). Catalysed by enoyl-[acyl-carrier protein] reductase I: LT988_19020. Alternatively: Decanoyl-[acp] + NADP+ <=> trans-Dec-2-enoyl-[acp] + NADPH + H+ (R04962, EC 1.3.1.10). Catalysed by enoyl-[acyl-carrier protein] reductase I: LT988_19020.
Step 17: Decanoyl-[acp] + Malonyl-[acyl-carrier protein] => 3-Oxododecanoyl-[acp]. Decanoyl-[acp] + Malonyl-[acyl-carrier protein] <=> 3-Oxododecanoyl-[acp] + CO2 + Acyl-carrier protein (R04963, EC 2.3.1.179, 2.3.1.41). Catalysed by 3-oxoacyl-[acyl-carrier-protein] synthase I: LT988_23125; 3-oxoacyl-[acyl-carrier-protein] synthase II: fabF.
Step 18: 3-Oxododecanoyl-[acp] <=> (3R)-3-Hydroxydodecanoyl-[acyl-carrier protein]. (3R)-3-Hydroxydodecanoyl-[acyl-carrier protein] + NADP+ <=> 3-Oxododecanoyl-[acp] + NADPH + H+ (R04964, EC 1.1.1.100). Catalysed by 3-oxoacyl-[acyl-carrier protein] reductase: LT988_09605, fabG.
Step 19: (3R)-3-Hydroxydodecanoyl-[acyl-carrier protein] <=> trans-Dodec-2-enoyl-[acp]. (3R)-3-Hydroxydodecanoyl-[acyl-carrier protein] <=> trans-Dodec-2-enoyl-[acp] + H2O (R04965, EC 4.2.1.59). Catalysed by 3-hydroxyacyl-[acyl-carrier protein] dehydratase / trans-2-decenoyl-[acyl-carrier protein] isomerase: fabA; 3-hydroxyacyl-[acyl-carrier-protein] dehydratase: fabZ.
Step 20: trans-Dodec-2-enoyl-[acp] <=> Dodecanoyl-[acyl-carrier protein]. Dodecanoyl-[acyl-carrier protein] + NAD+ <=> trans-Dodec-2-enoyl-[acp] + NADH + H+ (R04724, EC 1.3.1.9). Catalysed by enoyl-[acyl-carrier protein] reductase I: LT988_19020. Alternatively: Dodecanoyl-[acyl-carrier protein] + NADP+ <=> trans-Dodec-2-enoyl-[acp] + NADPH + H+ (R04725, EC 1.3.1.10). Catalysed by enoyl-[acyl-carrier protein] reductase I: LT988_19020.
Step 21: Dodecanoyl-[acyl-carrier protein] + Malonyl-[acyl-carrier protein] => 3-Oxotetradecanoyl-[acp]. Dodecanoyl-[acyl-carrier protein] + Malonyl-[acyl-carrier protein] <=> 3-Oxotetradecanoyl-[acp] + CO2 + Acyl-carrier protein (R04726, EC 2.3.1.179, 2.3.1.41). Catalysed by 3-oxoacyl-[acyl-carrier-protein] synthase I: LT988_23125; 3-oxoacyl-[acyl-carrier-protein] synthase II: fabF.
Step 22: 3-Oxotetradecanoyl-[acp] <=> (3R)-3-Hydroxytetradecanoyl-[acyl-carrier protein]. (3R)-3-Hydroxytetradecanoyl-[acyl-carrier protein] + NADP+ <=> 3-Oxotetradecanoyl-[acp] + NADPH + H+ (R04566, EC 1.1.1.100). Catalysed by 3-oxoacyl-[acyl-carrier protein] reductase: LT988_09605, fabG.
Step 23: (3R)-3-Hydroxytetradecanoyl-[acyl-carrier protein] <=> trans-Tetradec-2-enoyl-[acp]. (3R)-3-Hydroxytetradecanoyl-[acyl-carrier protein] <=> trans-Tetradec-2-enoyl-[acp] + H2O (R04568, EC 4.2.1.59). Catalysed by 3-hydroxyacyl-[acyl-carrier protein] dehydratase / trans-2-decenoyl-[acyl-carrier protein] isomerase: fabA; 3-hydroxyacyl-[acyl-carrier-protein] dehydratase: fabZ.
Step 24: trans-Tetradec-2-enoyl-[acp] <=> Tetradecanoyl-[acp]. Tetradecanoyl-[acp] + NAD+ <=> trans-Tetradec-2-enoyl-[acp] + NADH + H+ (R04966, EC 1.3.1.9). Catalysed by enoyl-[acyl-carrier protein] reductase I: LT988_19020. Alternatively: Tetradecanoyl-[acp] + NADP+ <=> trans-Tetradec-2-enoyl-[acp] + NADPH + H+ (R04967, EC 1.3.1.10). Catalysed by enoyl-[acyl-carrier protein] reductase I: LT988_19020.
Step 25: Tetradecanoyl-[acp] + Malonyl-[acyl-carrier protein] => 3-Oxohexadecanoyl-[acp]. Tetradecanoyl-[acp] + Malonyl-[acyl-carrier protein] <=> 3-Oxohexadecanoyl-[acp] + CO2 + Acyl-carrier protein (R04968, EC 2.3.1.179, 2.3.1.41). Catalysed by 3-oxoacyl-[acyl-carrier-protein] synthase I: LT988_23125; 3-oxoacyl-[acyl-carrier-protein] synthase II: fabF.
Step 26: 3-Oxohexadecanoyl-[acp] <=> (3R)-3-Hydroxypalmitoyl-[acyl-carrier protein]. (3R)-3-Hydroxypalmitoyl-[acyl-carrier protein] + NADP+ <=> 3-Oxohexadecanoyl-[acp] + NADPH + H+ (R04543, EC 1.1.1.100). Catalysed by 3-oxoacyl-[acyl-carrier protein] reductase: LT988_09605, fabG.
Step 27: (3R)-3-Hydroxypalmitoyl-[acyl-carrier protein] <=> trans-Hexadec-2-enoyl-[acp]. (3R)-3-Hydroxypalmitoyl-[acyl-carrier protein] <=> trans-Hexadec-2-enoyl-[acp] + H2O (R04544, EC 4.2.1.59). Catalysed by 3-hydroxyacyl-[acyl-carrier protein] dehydratase / trans-2-decenoyl-[acyl-carrier protein] isomerase: fabA; 3-hydroxyacyl-[acyl-carrier-protein] dehydratase: fabZ.
Step 28: trans-Hexadec-2-enoyl-[acp] <=> Hexadecanoyl-[acp]. Hexadecanoyl-[acp] + NAD+ <=> trans-Hexadec-2-enoyl-[acp] + NADH + H+ (R04969, EC 1.3.1.9). Catalysed by enoyl-[acyl-carrier protein] reductase I: LT988_19020. Alternatively: Hexadecanoyl-[acp] + NADP+ <=> trans-Hexadec-2-enoyl-[acp] + NADPH + H+ (R04970, EC 1.3.1.10). Catalysed by enoyl-[acyl-carrier protein] reductase I: LT988_19020.

[Fatty acid biosynthesis, initiation (module M00082, complete in this genome)]
Step 1: Acetyl-CoA <=> Malonyl-CoA. ATP + Acetyl-CoA + HCO3- <=> ADP + Orthophosphate + Malonyl-CoA (R00742, EC 6.4.1.2). Catalysed by acetyl-CoA carboxylase, biotin carboxylase subunit: accC (LT988_10400); acetyl-CoA carboxylase carboxyl transferase subunit alpha: accA (LT988_08690); acetyl-CoA carboxylase carboxyl transferase subunit beta: accD (LT988_21395); acetyl-CoA carboxylase biotin carboxyl carrier protein: accB (LT988_10395).
Step 2: Malonyl-CoA => Malonyl-[acyl-carrier protein]. Malonyl-CoA + Acyl-carrier protein <=> CoA + Malonyl-[acyl-carrier protein] (R01626, EC 2.3.1.39). Catalysed by [acyl-carrier-protein] S-malonyltransferase: fabD (LT988_23660).
Step 3: From the substrate of step 1: Acetyl-CoA => Acetyl-[acyl-carrier protein]. Reaction R01624. No gene is listed for this step.
Step 4: Acetyl-[acyl-carrier protein] + Malonyl-[acyl-carrier protein] => Acetoacetyl-[acp]. Reaction R04355 (LT988_23125, fabF), as in step 1 of module M00083.
Alternative to steps 3-4: Acetyl-CoA + Malonyl-[acyl-carrier protein] => Acetoacetyl-[acp]. Acetyl-CoA + Malonyl-[acyl-carrier protein] <=> Acetoacetyl-[acp] + CoA + CO2 (R10707, EC 2.3.1.180). Catalysed by 3-oxoacyl-[acyl-carrier-protein] synthase III: LT988_23655.

[Further reactions]
Hexadecanoic acid => Palmitoyl-CoA. ATP + Hexadecanoic acid + CoA <=> AMP + Palmitoyl-CoA + Diphosphate (R01280, EC 6.2.1.3). Catalysed by long-chain-fatty-acid---CoA ligase: LT988_04780, LT988_08550, LT988_18975.
Acyl-[acyl-carrier protein] + Malonyl-[acyl-carrier protein] => 3-Oxoacyl-[acyl-carrier protein]. Acyl-[acyl-carrier protein] + Malonyl-[acyl-carrier protein] <=> 3-Oxoacyl-[acyl-carrier protein] + CO2 + Acyl-carrier protein (R02768, EC 2.3.1.179, 2.3.1.41). Catalysed by 3-oxoacyl-[acyl-carrier-protein] synthase I: LT988_23125; 3-oxoacyl-[acyl-carrier-protein] synthase II: fabF.
3-Oxoacyl-[acyl-carrier protein] <=> (3R)-3-Hydroxyacyl-[acyl-carrier protein]. (3R)-3-Hydroxyacyl-[acyl-carrier protein] + NADP+ <=> 3-Oxoacyl-[acyl-carrier protein] + NADPH + H+ (R02767, EC 1.1.1.100). Catalysed by 3-oxoacyl-[acyl-carrier protein] reductase: LT988_09605, fabG.
(3R)-3-Hydroxyacyl-[acyl-carrier protein] <=> trans-2,3-Dehydroacyl-[acyl-carrier protein]. (3R)-3-Hydroxyacyl-[acyl-carrier protein] <=> trans-2,3-Dehydroacyl-[acyl-carrier protein] + H2O (R10208, EC 4.2.1.59). Catalysed by 3-hydroxyacyl-[acyl-carrier protein] dehydratase / trans-2-decenoyl-[acyl-carrier protein] isomerase: fabA; 3-hydroxyacyl-[acyl-carrier-protein] dehydratase: fabZ.
trans-2,3-Dehydroacyl-[acyl-carrier protein] <=> Acyl-[acyl-carrier protein]. Acyl-[acyl-carrier protein] + NAD+ <=> trans-2,3-Dehydroacyl-[acyl-carrier protein] + NADH + H+ (R01403, EC 1.3.1.9). Catalysed by enoyl-[acyl-carrier protein] reductase I: LT988_19020.
trans-2,3-Dehydroacyl-[acyl-carrier protein] <=> Acyl-[acyl-carrier protein]. Acyl-[acyl-carrier protein] + NADP+ <=> trans-2,3-Dehydroacyl-[acyl-carrier protein] + NADPH + H+ (R01404, EC 1.3.1.10). Catalysed by enoyl-[acyl-carrier protein] reductase I: LT988_19020.
Hexadecanoyl-[acp] + Malonyl-[acyl-carrier protein] => 3-Oxostearoyl-[acp]. Hexadecanoyl-[acp] + Malonyl-[acyl-carrier protein] <=> 3-Oxostearoyl-[acp] + Acyl-carrier protein + CO2 (R07762, EC 2.3.1.179, 2.3.1.41). Catalysed by 3-oxoacyl-[acyl-carrier-protein] synthase I: LT988_23125; 3-oxoacyl-[acyl-carrier-protein] synthase II: fabF.
3-Oxostearoyl-[acp] <=> (3R)-3-Hydroxyoctadecanoyl-[acyl-carrier protein]. 3-Oxostearoyl-[acp] + NADPH + H+ <=> (3R)-3-Hydroxyoctadecanoyl-[acyl-carrier protein] + NADP+ (R07763, EC 1.1.1.100). Catalysed by 3-oxoacyl-[acyl-carrier protein] reductase: LT988_09605, fabG.
(3R)-3-Hydroxyoctadecanoyl-[acyl-carrier protein] <=> (2E)-Octadecenoyl-[acp]. (3R)-3-Hydroxyoctadecanoyl-[acyl-carrier protein] <=> (2E)-Octadecenoyl-[acp] + H2O (R07764, EC 2.3.1.-, 4.2.1.-). Catalysed by 3-hydroxyacyl-[acyl-carrier-protein] dehydratase: fabZ.
(2E)-Octadecenoyl-[acp] <=> Octadecanoyl-[acyl-carrier protein]. (2E)-Octadecenoyl-[acp] + NADH + H+ <=> Octadecanoyl-[acyl-carrier protein] + NAD+ (R07765, EC 1.3.1.9). Catalysed by enoyl-[acyl-carrier protein] reductase I: LT988_19020.
trans-Dec-2-enoyl-[acp] <=> cis-Dec-3-enoyl-[acp] (R07639, EC 5.3.3.14). Catalysed by 3-hydroxyacyl-[acyl-carrier protein] dehydratase / trans-2-decenoyl-[acyl-carrier protein] isomerase: fabA.
Long-chain fatty acid => Long-chain acyl-CoA. ATP + Long-chain fatty acid + CoA <=> AMP + Diphosphate + Long-chain acyl-CoA (R00390, EC 6.2.1.3). Catalysed by long-chain-fatty-acid---CoA ligase: LT988_04780, LT988_08550, LT988_18975.

[Other genes on the map]
LT988_14660: hypothetical protein [K02078]
acpP (LT988_23670): acyl carrier protein [K02078]

[Modules complete in this genome]
beta-Oxidation, acyl-CoA synthesis (M00086)
Fatty acid biosynthesis, initiation (M00082)
Fatty acid biosynthesis, elongation (M00083)
